Carbohydrate metabolism > mannose metabolism
Zoysia japonica ssp. nagirizaki, MapMan bin assignment (PLAZA 5.0)

Identifier: 3.6
Parent bin: Carbohydrate metabolism
Child terms with annotated genes: Carbohydrate metabolism > mannose metabolism > phosphomannose isomerase (PMI) (2); Carbohydrate metabolism > mannose metabolism > phosphomannomutase (2); Carbohydrate metabolism > mannose metabolism > aldose 6-phosphate reductase (2); Carbohydrate metabolism > mannose metabolism > phosphosugar phosphatase (2)

Carbohydrate metabolism > mannose metabolism > phosphomannose isomerase (PMI) (2):
- Zjn_sc00043.1.g00130.1.am.mkhc
- Zjn_sc00096.1.g01890.1.am.mkhc

Carbohydrate metabolism > mannose metabolism > phosphomannomutase (2):
Zjn_sc00041.1.g00520.1.am.mk Zjn_sc00220.1.g00070.1.sm.mkhc

Carbohydrate metabolism > mannose metabolism > aldose 6-phosphate reductase (2):
Zjn_sc00152.1.g00900.1.sm.mk, Zjn_sc00152.1.g00910.1.sm.mkhc

Carbohydrate metabolism > mannose metabolism > phosphosugar phosphatase (2):
Zjn_sc00053.1.g03040.1.am.mk, Zjn_sc00067.1.g01320.1.sm.mkhc
